Organism: Homo sapiens

Components:
- COBLL1 (Cordon-bleu protein-like 1, UniProt Q53SF7)
- RBMXL3 (RNA-binding motif protein, X-linked-like-3, UniProt Q8N7X1)
- PACSIN1 (Protein kinase C and casein kinase substrate in neurons protein 1, UniProt Q9BY11)
- PACSIN3 (Protein kinase C and casein kinase substrate in neurons protein 3, UniProt Q9UKS6)
- PACSIN2 (Protein kinase C and casein kinase substrate in neurons protein 2, UniProt Q9UNF0)

hu.MAP: huMAP3_09033.1
Evidence: machine learning method evidence used in automatic assertion (ECO:0008004)

Complex: Predicted complex COBLL1-PACSIN1-PACSIN2-PACSIN3 and others
Complex Portal accession: CPX-17428